# Cell division > meiotic recombination > meiotic initiation

Organism: Solanum lycopersicum
Source: MapMan bin assignment (MapMan store resource 539)

Cell division > meiotic recombination > meiotic initiation > regulatory protein (DYAD/SWI1) (1):
Solyc03g093370

Cell division > meiotic recombination > meiotic initiation > transcription factor (MMD1/DUET) (2):
Solyc03g116440, Solyc11g011560

Cell division > meiotic recombination > meiotic initiation > homolog pairing factor (ASY1) (2):
- LOC101262302 (meiosis-specific protein ASY1)
- Solyc05g015370

Cell division > meiotic recombination > meiotic initiation > chromosome axis protein (ASY3) (1):
- LOC101266559 (meiosis-specific protein ASY3)

Cell division > meiotic recombination > meiotic initiation > chromosome axis protein (ASY4) (2):
Solyc02g078280, Solyc02g078290

Identifier: 13.3.1
Parent bin: Cell division > meiotic recombination
Child terms with annotated genes: Cell division > meiotic recombination > meiotic initiation > regulatory protein (DYAD/SWI1) (1); Cell division > meiotic recombination > meiotic initiation > transcription factor (MMD1/DUET) (2); Cell division > meiotic recombination > meiotic initiation > homolog pairing factor (ASY1) (2); Cell division > meiotic recombination > meiotic initiation > chromosome axis protein (ASY3) (1); Cell division > meiotic recombination > meiotic initiation > chromosome axis protein (ASY4) (2)
